Fatty acid biosynthesis in Methanocella paludicola (strain DSM 17711 / JCM 13418 / NBRC 101707 / SANAE)
Subsystem of Path2Models BMID000000141079, a genome-scale metabolic model of Methanocella paludicola (strain DSM 17711 / JCM 13418 / NBRC 101707 / SANAE). It holds 1 reaction and 3 genes.
The model assigns no subsystems; reactions are grouped by the KEGG pathway of their KEGG reaction, so a group may be only a fragment of its pathway. Arrows are two-way because the pipeline did not curate directions.

reaction | equation | compartment | EC | gene rule | PMID
Palmitate:CoA ligase (AMP-forming) | diphosphate(3-) + AMP + palmitoyl-CoA ⇌ palmitate + CoA + ATP | intracellular | 6.2.1.12, 6.2.1.3 | MetaCyc_GI7G_242_MONOMER or MetaCyc_GI7G_957_MONOMER or MetaCyc_GI7G_1762_MONOMER | -